Organism: Rattus norvegicus (translated from human by orthology)
Evidence: text mining, prediction, high-throughput screens or automatic expansion of pathway diagrams; not curated as such by hand

Text-mined or predicted regulation:
Transcription factors without a cited paper, each regulates transcription of [this gene product]: A0A8I5ZMQ8, E2f4, Egr1, Gata2, Gata3, Prdm14, Runx1, Spi1 [PAZAR, DoRothEA confidence D]; Atf3 [ENCODE-proximal]; Zfp318 [ReMap, DoRothEA confidence D]

Target: Itfg1
Identifier: A6KDC8